Glutathione biosynthesis in Halomonas heilongjiangensis

Class: Sulfur metabolism. Proteins placed by automatic annotation (unreviewed entries).

Sub-pathway: glutathione from L-cysteine and L-glutamate
Step 1 of 2: glutamate--cysteine ligase (EC 6.3.2.2). Genes: gshA (C1H66_10000, A0A2N7TNA0)
  L-cysteine + L-glutamate + ATP = gamma-L-glutamyl-L-cysteine + ADP + phosphate + H(+) [RHEA:13285]
Step 2 of 2: glutathione synthase (EC 6.3.2.3). Genes: gshB (C1H66_03220, A0A2N7TSE2)
  gamma-L-glutamyl-L-cysteine + glycine + ATP = glutathione + ADP + phosphate + H(+) [RHEA:13557]
